# Nicotinate and nicotinamide metabolism - Shewanella psychromarinicola
KEGG pathway spsr00760
Organism: Shewanella psychromarinicola (Prokaryotes > Bacteria > other Gammaproteobacteria > Shewanella)
Genes are placed on KEGG's reference pathway by orthology. The organism may not use every step.
Class: Metabolism > Metabolism of cofactors and vitamins

## NAD biosynthesis, aspartate => quinolinate => NAD (module M00115, complete in this genome)
1) L-Aspartate => Iminoaspartate. L-Aspartate + Oxygen <=> Iminoaspartate + Hydrogen peroxide (R00481, EC 1.4.3.16). Catalysed by L-aspartate oxidase: EGC80_10255.
2) Iminoaspartate => Quinolinate. Quinolinate + 2 H2O + Orthophosphate <=> Iminoaspartate + Glycerone phosphate (R04292, EC 2.5.1.72). Catalysed by quinolinate synthase: nadA (EGC80_16710).
3) Quinolinate => Nicotinate D-ribonucleotide. Nicotinate D-ribonucleotide + Diphosphate + CO2 <=> Quinolinate + 5-Phospho-alpha-D-ribose 1-diphosphate (R03348, EC 2.4.2.19). Catalysed by nicotinate-nucleotide pyrophosphorylase (carboxylating): EGC80_06050.
4) Nicotinate D-ribonucleotide <=> Deamino-NAD+. ATP + Nicotinate D-ribonucleotide <=> Diphosphate + Deamino-NAD+ (R03005, EC 2.7.7.18). Catalysed by nicotinate-nucleotide adenylyltransferase: EGC80_09100.
5) Deamino-NAD+ => NAD+. ATP + Deamino-NAD+ + Ammonia <=> AMP + Diphosphate + NAD+ (R00189, EC 6.3.1.5). Catalysed by NAD+ synthase: EGC80_18860.

## Further reactions
  Succinate semialdehyde => Succinate. Succinate semialdehyde + NAD+ + H2O <=> Succinate + NADH + H+ (R00713, EC 1.2.1.16). Catalysed by succinate-semialdehyde dehydrogenase / glutarate-semialdehyde dehydrogenase: EGC80_09885, EGC80_11610.
  Succinate semialdehyde => Succinate. Succinate semialdehyde + NADP+ + H2O <=> Succinate + NADPH + H+ (R00714, EC 1.2.1.16, 1.2.1.79). Catalysed by succinate-semialdehyde dehydrogenase / glutarate-semialdehyde dehydrogenase: EGC80_09885, EGC80_11610.
  Nicotinate D-ribonucleotide => Nicotinate D-ribonucleoside. Nicotinate D-ribonucleotide + H2O <=> Nicotinate D-ribonucleoside + Orthophosphate (R03346, EC 3.1.3.5). Catalysed by 5'-nucleotidase: EGC80_16035, EGC80_20760; 5'-nucleotidase: EGC80_18465; 5'/3'-nucleotidase: surE (EGC80_21145); 5'-nucleotidase / UDP-sugar diphosphatase: EGC80_14425.
  Nicotinate D-ribonucleoside <=> Nicotinate. Nicotinate D-ribonucleoside + Orthophosphate <=> Nicotinate + alpha-D-Ribose 1-phosphate + H+ (R02295, EC 2.4.2.1). Catalysed by purine-nucleoside phosphorylase: xapA (EGC80_09620); purine-nucleoside phosphorylase: deoD (EGC80_21420).
  Deamino-NAD+ => Nicotinate D-ribonucleotide. Deamino-NAD+ + H2O <=> AMP + Nicotinate D-ribonucleotide (R03004, EC 3.6.1.9). Catalysed by nucleoside triphosphate diphosphatase: EGC80_21180.
  NAD+ => Nicotinamide D-ribonucleotide. NAD+ + H2O <=> AMP + Nicotinamide D-ribonucleotide (R00103, EC 3.6.1.9). Catalysed by nucleoside triphosphate diphosphatase: EGC80_21180.
  Nicotinamide D-ribonucleotide <=> NAD+. ATP + Nicotinamide D-ribonucleotide <=> Diphosphate + NAD+ (R00137, EC 2.7.7.18). Catalysed by nicotinate-nucleotide adenylyltransferase: EGC80_09100.
  NAD+ => NADP+. ATP + NAD+ <=> ADP + NADP+ (R00104, EC 2.7.1.23). Catalysed by NAD+ kinase: EGC80_11725.
  NAD+ => Nicotinamide. NAD+ + Histone N6-acetyl-L-lysine + H2O <=> Nicotinamide + Histone-L-lysine + O-Acetyl-ADP-ribose + H+ (R10633, EC 2.3.1.286). Catalysed by NAD-dependent protein deacetylase/lipoamidase: EGC80_14290.
  NAD+ => Nicotinamide. NAD+ + Protein N6-acetyl-L-lysine + H2O <=> Nicotinamide + Protein lysine + O-Acetyl-ADP-ribose + H+ (R10634, EC 2.3.1.286). Catalysed by NAD-dependent protein deacetylase/lipoamidase: EGC80_14290.
  NAD+ <=> NADP+. NADPH + NAD+ + H+ <=> NADP+ + NADH + H+ (R13176, EC 7.1.1.1). Catalysed by proton-translocating NAD(P)+ transhydrogenase subunit alpha: EGC80_00910; proton-translocating NAD(P)+ transhydrogenase subunit beta: EGC80_00915.
  Nicotinamide D-ribonucleotide => Nicotinate D-ribonucleotide. Nicotinamide D-ribonucleotide + H2O <=> Nicotinate D-ribonucleotide + Ammonia (R02322, EC 3.5.1.42). Catalysed by nicotinamide-nucleotide amidase: EGC80_03655.
  Nicotinamide D-ribonucleotide => Nicotinamide-beta-riboside. Nicotinamide D-ribonucleotide + H2O <=> Nicotinamide-beta-riboside + Orthophosphate (R02323, EC 3.1.3.5). Catalysed by 5'-nucleotidase: EGC80_16035, EGC80_20760; 5'-nucleotidase: EGC80_18465; 5'/3'-nucleotidase: surE; 5'-nucleotidase / UDP-sugar diphosphatase: EGC80_14425.
  Nicotinamide-beta-riboside <=> Nicotinamide. Nicotinamide-beta-riboside + Orthophosphate <=> Nicotinamide + alpha-D-Ribose 1-phosphate (R02294, EC 2.4.2.1). Catalysed by purine-nucleoside phosphorylase: xapA; purine-nucleoside phosphorylase: deoD.

## Modules complete in this genome
  NAD biosynthesis, aspartate => quinolinate => NAD (M00115)
